# Aradu.5E0HP targets

Organism: Arachis duranensis
Source: PlantRegMap
Method: promoter motif matches that lie in conserved elements or pass the FunTFBS conservation filter

Targets with a functional binding site (FunTFBS) (50):
Aradu.044GN, Aradu.054NK, Aradu.08XY7, Aradu.22DVL, Aradu.2Z8XP, Aradu.31356, Aradu.3G6IX, Aradu.43TRE, Aradu.63C6B, Aradu.77CWS, Aradu.7B3CD, Aradu.82TY3, Aradu.8D96M, Aradu.A5TXT, Aradu.AX85U, Aradu.C474I, Aradu.C61GI, Aradu.CA6YX, Aradu.E0LF3, Aradu.EFI11, Aradu.FC32R, Aradu.FW3IU, Aradu.GP6IB, Aradu.HEG3V, Aradu.HK2IG,
Aradu.I3YXT, Aradu.IV00F, Aradu.J4GTD, Aradu.JDN0P, Aradu.JR9SL, Aradu.K5XZD, Aradu.K8DY2, Aradu.L1474, Aradu.L1J51, Aradu.N42M1, Aradu.N7SYS, Aradu.QN5ZJ, Aradu.QR3BW, Aradu.R8A6M, Aradu.RJ7I9, Aradu.T0ZKV, Aradu.U9UPW, Aradu.UL0U6, Aradu.V2MKB, Aradu.VBF5E, Aradu.W4DDQ, Aradu.WQY6T, Aradu.X1N8U, Aradu.X2Y6W, Aradu.ZBR4N

Targets with a motif in a conserved element (90):
Aradu.020P0, Aradu.0GC35, Aradu.23I92, Aradu.2DL3C, Aradu.2I4G0, Aradu.2Q6QB, Aradu.2VJ1E, Aradu.2XA08, Aradu.3589Z, Aradu.3D1T0, Aradu.3T4GH, Aradu.489Q8, Aradu.4QA0X, Aradu.4VU7R, Aradu.57AI4, Aradu.6BK0V, Aradu.7399Q, Aradu.7FN1T, Aradu.7Q185, Aradu.7WF2V, Aradu.80PZA, Aradu.8LY9S, Aradu.902BX, Aradu.98FLM, Aradu.99SFJ,
Aradu.9FX4J, Aradu.A050J, Aradu.A68AJ, Aradu.A6UKY, Aradu.AKP9L, Aradu.ASG4G, Aradu.BP4YL, Aradu.BV67Y, Aradu.C5T80, Aradu.D4584, Aradu.D77GP, Aradu.DQQ9H, Aradu.E0AA1, Aradu.E0RCU, Aradu.E7055, Aradu.F3JW2, Aradu.G0THS, Aradu.G7F8E, Aradu.G9UE9, Aradu.GQI2P, Aradu.GZ01V, Aradu.H7NCN, Aradu.HNS2U, Aradu.IC2TH, Aradu.IE5CA,
Aradu.ISN4P, Aradu.JB7EA, Aradu.JC2LL, Aradu.JNV2D, Aradu.K1J7U, Aradu.LM0YT, Aradu.LSV4Q, Aradu.M6HNT, Aradu.MI3Z8, Aradu.MUX41, Aradu.NJL3L, Aradu.NWN49, Aradu.P2KV0, Aradu.P6CBV, Aradu.P9CN5, Aradu.Q9810, Aradu.Q9JNX, Aradu.QVT4C, Aradu.R75XI, Aradu.R9BU7, Aradu.RW91L, Aradu.RXH4R, Aradu.S7D0B, Aradu.SA883, Aradu.T6NV2,
Aradu.T7CCI, Aradu.TL4NT, Aradu.TRJ3V, Aradu.UB9SW, Aradu.UI4ND, Aradu.UK1FU, Aradu.US5XW, Aradu.UYK4J, Aradu.V4VHC, Aradu.WT2VD, Aradu.X7FM8, Aradu.XH3ZX, Aradu.YAN03, Aradu.Z62YJ, Aradu.ZG8VV
